(R)-pantothenate biosynthesis in Xanthomonas graminis pv. arrhenatheri LMG 727

Class: Cofactor biosynthesis. Proteins placed by automatic annotation (unreviewed entries).

Sub-pathway: (R)-pantoate from 3-methyl-2-oxobutanoate
Step 1 of 2: 3-methyl-2-oxobutanoate hydroxymethyltransferase (EC 2.1.2.11). Genes: panB (XTALMG727_0230, A0A0K2ZBT1)
  (6R)-5,10-methylene-5,6,7,8-tetrahydrofolate + 3-methyl-2-oxobutanoate + H2O = 2-dehydropantoate + (6S)-5,6,7,8-tetrahydrofolate [RHEA:11824]
Step 2 of 2: 2-dehydropantoate 2-reductase (EC 1.1.1.169). Genes: XTALMG727_1744 (A0A0K2ZQW4)
  (R)-pantoate + NADP(+) = 2-dehydropantoate + NADPH + H(+) [RHEA:16233]

Sub-pathway: beta-alanine from L-aspartate
Step 1 of 1: aspartate 1-decarboxylase (EC 4.1.1.11). Genes: panD (XTALMG727_0232, A0A0K2ZBT3)
  L-aspartate + H(+) = beta-alanine + CO2 [RHEA:19497]

Sub-pathway: (R)-pantothenate from (R)-pantoate and beta-alanine
Step 1 of 1: pantoate--beta-alanine ligase (AMP-forming) (EC 6.3.2.1). Genes: panC (XTALMG727_0231, A0A0K2ZBX0)
  (R)-pantoate + beta-alanine + ATP = (R)-pantothenate + AMP + diphosphate + H(+) [RHEA:10912]
